Organism: Chitinophaga agrisoli. Proteins placed by automatic annotation (unreviewed entries).

Sub-pathway: L-valine from pyruvate
Step 1 of 4: acetolactate synthase (EC 2.2.1.6). Genes: ilvN (F0L74_18565, A0A5B2VS67), ilvB (F0L74_18560, A0A5B2VSM7)
  2 pyruvate + H(+) = (2S)-2-acetolactate + CO2 [RHEA:25249]
Step 3 of 4: dihydroxy-acid dehydratase (EC 4.2.1.9). Genes: ilvD (F0L74_18555, A0A5B2VSN9)
  (2R)-2,3-dihydroxy-3-methylbutanoate = 3-methyl-2-oxobutanoate + H2O [RHEA:24809]
  (2R,3R)-2,3-dihydroxy-3-methylpentanoate = (S)-3-methyl-2-oxopentanoate + H2O [RHEA:27694]
Step 4 of 4: branched-chain-amino-acid transaminase (EC 2.6.1.42). Genes: ilvE (F0L74_18550, A0A5B2VQ22)
  L-isoleucine + 2-oxoglutarate = (S)-3-methyl-2-oxopentanoate + L-glutamate [RHEA:24801]
  L-valine + 2-oxoglutarate = 3-methyl-2-oxobutanoate + L-glutamate [RHEA:24813]
  L-leucine + 2-oxoglutarate = 4-methyl-2-oxopentanoate + L-glutamate [RHEA:18321]
Step 4 of 4: branched-chain-amino-acid transaminase (EC 2.6.1.42). Genes: F0L74_16785 (A0A5B2VV71)
  L-valine + 2-oxoglutarate = 3-methyl-2-oxobutanoate + L-glutamate [RHEA:24813]
  L-isoleucine + 2-oxoglutarate = (S)-3-methyl-2-oxopentanoate + L-glutamate [RHEA:24801]
  L-leucine + 2-oxoglutarate = 4-methyl-2-oxopentanoate + L-glutamate [RHEA:18321]

Not placed at a step:
Other members. Genes: ilvC (F0L74_18570, A0A5B2VUJ8)

Pathway: L-valine biosynthesis (amino-acid biosynthesis) in Chitinophaga agrisoli.
